Lipid metabolism > glycerolipid biosynthesis > phosphatidate > endoplasmic reticulum phosphatidate biosynthesis > lysophosphatidate acyltransferase (LPAT)
Eucalyptus grandis, MapMan bin assignment (PLAZA 5.0)

Identifier: 5.2.1.2.4
Parent bin: Lipid metabolism > glycerolipid biosynthesis > phosphatidate > endoplasmic reticulum phosphatidate biosynthesis

Genes assigned to this bin (4):
LOC104453497, LOC104421525, Eucgr.G01886, LOC104445367
